Pathway: mRNA surveillance pathway - Panthera tigris altaica (Amur tiger)
KEGG pathway ptg03015
Organism: Panthera tigris altaica (Amur tiger) (Eukaryotes > Animals > Mammals > Carnivora)
Projected from a reference pathway through KEGG orthologs, so not all of it need apply to this organism.
Class: Genetic Information Processing > Translation

[Interactions and regulation (reference wiring, genes placed by orthology)]
  NCBP1 binds NCBP2/102959608 [NCBP2] and UPF1.
  NUDT21 binds CPSF6/CPSF7.
  CLP1 binds PCF11.
  The complex of FIP1L1 + CPSF3 + CPSF2 + CPSF1 + CPSF4L/CPSF4 binds the complex of WDR33 + WDR82 + PPP1CC/PPP1CB/PPP1CA + SSU72/102958934 [SSU72].
  NXF3 group (NXF3, NXF1, NXF2B, 102962664 [NXF]) binds NXT2/NXT1.
  SYMPK binds the complex of CSTF1 + CSTF2T/CSTF2 + CSTF3.
  MSI2/MSI1/DAZAP1 binds PABPC1 group (PABPC1, PABPC1L, PABPC4, PABPC5, PABPC4L).
  ETF1 binds the complex of UPF1 + UPF2 + UPF3B/UPF3A.
  The complex of UPF1 + UPF2 + UPF3B/UPF3A binds GSPT2/GSPT1.
  GSPT2/GSPT1 binds PABPC1 group.
  SMG1 binds PPP2CA group (PPP2CA, PPP2CB, PPP2R1A, PPP2R1B, PPP2R2D, PPP2R2B, PPP2R2A, PPP2R2C, PPP2R3C, PPP2R3A, PPP2R5E, PPP2R5A, PPP2R5B, PPP2R5C, PPP2R5D) and SMG7.
  SMG1 activates UPF1 by phosphorylation and binding.
  SMG7 binds SMG5 and UPF1.
  SMG5 binds UPF1.
  PPP2CA group binds SMG5 and SMG6.
  SMG6 binds UPF1.
  HBS1L binds PELO.

[Genes]
  RNMT (102970051): RNA guanine-7 methyltransferase [K00565; EC 2.1.1.56]
  ETF1 (102969545): peptide chain release factor subunit 1 [K03265]
  GSPT2 (102956350): peptide chain release factor subunit 3 [K03267]
  GSPT1 (102961060): peptide chain release factor subunit 3 [K03267]
  PPP2R1A (102951141): protein phosphatase 2 scaffold subunit Aalpha [K03456]
  PPP2R1B (102961543): protein phosphatase 2 scaffold subunit Abeta [K03456]
  PPP2R2D (102949872): protein phosphatase 2 regulatory subunit Bdelta [K04354]
  PPP2R2B (102951261): protein phosphatase 2 regulatory subunit Bbeta [K04354]
  PPP2R2A (102952971): protein phosphatase 2 regulatory subunit Balpha [K04354]
  PPP2R2C (102970289): protein phosphatase 2 regulatory subunit Bgamma [K04354]
  PPP2CA (102954008): protein phosphatase 2 catalytic subunit alpha [K04382; EC 3.1.3.16]
  PPP2CB (102956715): protein phosphatase 2 catalytic subunit beta [K04382; EC 3.1.3.16]
  SYMPK (102959341): symplekin [K06100]
  PPP1CC (102948702): protein phosphatase 1 catalytic subunit gamma [K06269; EC 3.1.3.16]
  PPP1CB (102970154): protein phosphatase 1 catalytic subunit beta [K06269; EC 3.1.3.16]
  PPP1CA (107180886): protein phosphatase 1 catalytic subunit alpha [K06269; EC 3.1.3.16]
  PELO (102955668): protein pelota [K06965]
  SMG1 (102960833): SMG1, nonsense mediated mRNA decay associated PI3K related kinase [K08873; EC 2.7.11.1]
  SMG6 (102951628): protein SMG6 [K11124; EC 3.1.-.-]
  SMG5 (102966954): protein SMG5 [K11125]
  PPP2R3C (102956705): protein phosphatase 2 regulatory subunit B''gamma [K11583]
  PPP2R3A (102964542): protein phosphatase 2 regulatory subunit B''alpha [K11583]
  PPP2R5E (102949460): protein phosphatase 2 regulatory subunit B'epsilon [K11584]
  PPP2R5A (102951047): protein phosphatase 2 regulatory subunit B'alpha [K11584]
  PPP2R5B (102952197): protein phosphatase 2 regulatory subunit B'beta [K11584]
  PPP2R5C (102954989): protein phosphatase 2 regulatory subunit B'gamma [K11584]
  PPP2R5D (102959589): protein phosphatase 2 regulatory subunit B'delta [K11584]
  DDX39B (102960336): DExD-box helicase 39B [K12812; EC 5.6.2.7]
  ACIN1 (102967669): apoptotic chromatin condensation inducer in the nucleus [K12875]
  RBM8A (102961619): RNA-binding protein 8A [K12876]
  MAGOH (102950249): protein mago nashi [K12877]
  MAGOHB (102971168): protein mago nashi [K12877]
  ALYREF (102953202): THO complex subunit 4 [K12881]
  NCBP1 (102953811): nuclear cap-binding protein subunit 1 [K12882]
  102959608: nuclear cap-binding protein subunit 2 [K12883]
  NCBP2 (102969088): nuclear cap-binding protein subunit 2 [K12883]
  EIF4A3 (102956587): eukaryotic translation initiation factor 4A3 [K13025; EC 5.6.2.7]
  FUS (102965237): RNA-binding protein FUS [K13098]
  PNN (102949237): pinin [K13114]
  PABPC1 (102949638): polyadenylate-binding protein [K13126]
  PABPC1L (102954151): polyadenylate-binding protein [K13126]
  PABPC4 (102965854): polyadenylate-binding protein [K13126]
  PABPC5 (102967044): polyadenylate-binding protein [K13126]
  PABPC4L (102967816): polyadenylate-binding protein [K13126]
  SRRM1 (102959212): serine/arginine repetitive matrix protein 1 [K13171]
  RNGTT (102959264): RNA guanylyltransferase and 5'-phosphatase [K13917; EC 2.7.7.50, 3.6.1.74]
  102962664: nuclear RNA export factor [K14284]
  NXF3 (102965530): nuclear RNA export factor [K14284]
  NXF1 (102965633): nuclear RNA export factor [K14284]
  NXF2B (102966668): nuclear RNA export factor [K14284]
  NXT2 (102950208): NTF2-related export protein 1/2 [K14285]
  NXT1 (102962503): NTF2-related export protein 1/2 [K14285]
  PYM1 (102958360): partner of Y14 and mago [K14294]
  CASC3 (102967412): protein CASC3 [K14323]
  SAP18 (102972696): Sin3A associated protein 18 [K14324]
  RNPS1 (102957877): RNA-binding protein with serine-rich domain 1 [K14325]
  UPF1 (102972099): UPF1, RNA helicase and ATPase [K14326; EC 5.6.2.5, 5.6.2.3]
  UPF2 (102949990): regulator of nonsense transcripts 2 [K14327]
  UPF3B (102966594): regulator of nonsense transcripts 3 [K14328]
  UPF3A (102969703): regulator of nonsense transcripts 3 [K14328]
  PAPOLG (102957843): poly(A) polymerase gamma [K14376; EC 2.7.7.19]
  PAPOLA (102971073): poly(A) polymerase alpha [K14376; EC 2.7.7.19]
  PAPOLB (102971691): poly(A) polymerase beta [K14376; EC 2.7.7.19]
  PABPN1 (102971101): polyadenylate-binding protein 2 [K14396]
  PABPN1L (102972466): polyadenylate-binding protein 2 [K14396]
  NUDT21 (102959318): cleavage and polyadenylation specificity factor subunit 5 [K14397]
  CPSF6 (102955022): cleavage and polyadenylation specificity factor subunit 6/7 [K14398]
  CPSF7 (102955653): cleavage and polyadenylation specificity factor subunit 6/7 [K14398]
  CLP1 (102960670): cleavage and polyadenylation factor I subunit 1 [K14399; EC 2.7.1.78]
  PCF11 (102971185): pre-mRNA cleavage complex 2 protein Pcf11 [K14400]
  CPSF1 (102951124): cleavage and polyadenylation specificity factor subunit 1 [K14401]
  CPSF2 (102970378): cleavage and polyadenylation specificity factor subunit 2 [K14402]
  CPSF3 (102952910): cleavage and polyadenylation specificity factor subunit 3 [K14403; EC 3.1.27.-]
  CPSF4L (102969305): cleavage and polyadenylation specificity factor subunit 4 [K14404]
  CPSF4 (102972171): cleavage and polyadenylation specificity factor subunit 4 [K14404]
  FIP1L1 (102972985): pre-mRNA 3'-end-processing factor FIP1 [K14405]
  CSTF1 (102971418): cleavage stimulation factor subunit 1 [K14406]
  CSTF2T (102966820): cleavage stimulation factor subunit 2 [K14407]
  CSTF2 (102970857): cleavage stimulation factor subunit 2 [K14407]
  CSTF3 (102953002): cleavage stimulation factor subunit 3 [K14408]
  SMG7 (102966624): protein SMG7 [K14409]
  MSI2 (102950009): RNA-binding protein Musashi [K14411]
  MSI1 (102959056): RNA-binding protein Musashi [K14411]
  DAZAP1 (102967649): RNA-binding protein Musashi [K14411]
  HBS1L (102965277): elongation factor 1 alpha-like protein [K14416]
  WDR82 (102959778): WD repeat domain 82 [K14962]
  WDR33 (102959620): polyadenylation factor subunit 2 [K15542]
  SSU72 (102958138): SSU72 homolog, RNA polymerase II CTD phosphatase [K15544; EC 3.1.3.16]
  102958934: RNA polymerase II subunit A C-terminal domain phosphatase SSU72 [K15544; EC 3.1.3.16]
  DDX19B (102964761): DEAD-box helicase 19B [K18655; EC 5.6.2.7]
  DDX19A (102966199): ATP-dependent RNA helicase DDX19A [K18655; EC 5.6.2.7]
  GLE1 (102955218): nucleoporin GLE1 [K18723]
  TARDBP (102966136): TAR DNA-binding protein 43 [K23600]
